Organism: Microcystis panniformis FACHB-1757. Proteins placed by automatic annotation (unreviewed entries).

Member: phosphatidylglycerol--prolipoprotein diacylglyceryl transferase (EC 2.5.1.145). Genes: lgt (VL20_2199, A0A0K1S021)
  L-cysteinyl-[prolipoprotein] + a 1,2-diacyl-sn-glycero-3-phospho-(1'-sn-glycerol) = an S-1,2-diacyl-sn-glyceryl-L-cysteinyl-[prolipoprotein] + sn-glycerol 1-phosphate + H(+) [RHEA:56712]

Pathway: lipoprotein biosynthesis (diacylglyceryl transfer) (protein modification) in Microcystis panniformis FACHB-1757.
